Redox homeostasis > thiol-based redox regulation > peroxiredoxin activities > typical 2-Cys peroxiredoxin (2-CysPrx)
Davidia involucrata, MapMan bin assignment (PLAZA 5.0)

Identifier: 10.4.2.1
Parent bin: Redox homeostasis > thiol-based redox regulation > peroxiredoxin activities

Genes assigned to this bin (3):
- Dinv31747
- Dinv12326
- Dinv12936
